Path2Models BMID000000142730: Porphyrin and chlorophyll metabolism
Organism: Synergistetes bacterium SGP1
18 reactions and 11 genes.
The model assigns no subsystems; reactions are grouped by the KEGG pathway of their KEGG reaction, so a group may be only a fragment of its pathway. Arrows are two-way because the pipeline did not curate directions.

reaction | equation | compartment | EC | gene rule | PMID
MNXR5288_i: Uroporphyrinogen-III carboxy-lyase | 4 H(+) + uroporphyrinogen III(8-) ⇌ 4 CO(2) + coproporphyrinogen III(4-) | intracellular | 4.1.1.37 | SY1_01000 | -
MNXR1273_i: coproporphyrinogen-III:S-adenosyl-L-methionine oxidoreductase(decarboxylating) | 2 CO(2) + 2 5'-deoxyadenosine + protoporphyrinogen(2-) + 2 L-methionine zwitterion ⇌ 2 S-adenosyl-L-methionine + coproporphyrinogen III(4-) | intracellular | 1.3.99.22 | SY1_04070 | -
MNXR1272_i: Coproporphyrinogen:oxygen oxidoreductase(decarboxylating) | 2 H(+) + dioxygen + coproporphyrinogen III(4-) ⇌ 2 CO(2) + 2 H2O + protoporphyrinogen(2-) | intracellular | 1.3.3.3 | SY1_04070 | -
MNXR5289_i: Uroporphyrinogen I carboxy-lyase | 4 H(+) + uroporphyrinogen I ⇌ 4 CO(2) + coproporphyrinogen I | intracellular | 4.1.1.37 | SY1_01000 | -
MNXR5061_i: L-threonine-O-3-phosphate carboxy-lyase | H(+) + O-phosphonato-L-threonine(2-) ⇌ CO(2) + (R)-1-ammoniopropan-2-yl phosphate(1-) | intracellular | 4.1.1.81 | SY1_23840 | -
MNXR469_i: adenosylcobyric acid:(R)-1-aminopropan-2-yl phosphate ligase | H(+) + ADP + adenosylcobinamide phosphate(1-) + phosphate ⇌ (R)-1-ammoniopropan-2-yl phosphate(1-) + ATP + adenosylcobyrate | intracellular | 6.3.1.10 | SY1_23830 | -
MNXR36170_i: R05225 | 4 H(+) + 4 ADP + adenosylcobyrate + 4 L-glutamate + 4 phosphate ⇌ adenosylcob(III)yrinate a,c-diamide + 4 H2O + 4 ATP + 4 L-glutamine zwitterion | intracellular | 6.3.5.10 | SY1_23850 | -
MNXR36169_i: R05224 | 2 H2O + 2 ATP + 2 L-glutamine zwitterion + hydrogenobyrinate ⇌ 2 H(+) + 2 ADP + 2 L-glutamate + 2 phosphate + hydrogenobyrinate a,c-diamide | intracellular | 6.3.5.9 | SY1_20430 | -
MNXR48752_i: L-glutamate:tRNA(Glu) ligase (AMP-forming) | ATP + L-glutamate + tRNA(Glu) ⇌ diphosphate(3-) + AMP + L-glutamyl-tRNA(Glu) | intracellular | 6.1.1.17, 6.1.1.24 | SY1_17200 | -
MNXR356_i: R05222 | H(+) + GTP + adenosylcobinamide phosphate(1-) ⇌ diphosphate(3-) + adenosylcobinamide-GDP | intracellular | 2.7.7.62 | SY1_22070 | -
MNXR36227_i: cobyrinate:L-glutamine amido-ligase (ADP-forming) | 2 H(+) + 2 ADP + 2 L-glutamate + 2 phosphate + cob(II)yrinic acid a,c diamide(4-) ⇌ cob(II)yrinate(6-) + 2 H2O + 2 ATP + 2 L-glutamine zwitterion | intracellular | 6.3.5.11 | SY1_20430 | -
MNXR468_i: adenosylcobyric acid:(R)-1-aminopropan-2-ol ligase (ADP-forming) | H(+) + adenosylcobinamide + ADP + phosphate ⇌ (2R)-2-hydroxypropylammonium + ATP + adenosylcobyrate | intracellular | 6.3.1.10 | SY1_23830 | -
MNXR494_i: adenosylcobinamide amidohydrolase | H2O + adenosylcobinamide ⇌ (2R)-2-hydroxypropylammonium + adenosylcobyrate | intracellular | 3.5.1.90 | SY1_23830 | -
MNXR59917_i: sirohydrochlorin cobalt-lyase | H(+) + cobalt-sirohydrochlorin ⇌ Co(2+) + sirohydrochlorin | intracellular | 4.99.1.3 | SY1_17900 | -
MNXR39725_i: ATP:cob(I)alamin Co-beta-adenosyltransferase | H(+) + ATP + cob(I)alamin ⇌ triphosphate(4-) + adenosylcobalamin | intracellular | 2.5.1.17 | SY1_11290 | -
MNXR3837_i: Nicotinate-nucleotide:dimethylbenzimidazole phospho-D-ribosyltransferase | H(+) + alpha-ribazole 5'-phosphate(2-) + nicotinate ⇌ 5,6-dimethylbenzimidazole + nicotinate beta-D-ribonucleotide | intracellular | 2.4.2.21 | SY1_23820 | -
MNXR495_i: R05221 | H(+) + ADP + adenosylcobinamide phosphate(1-) ⇌ ATP + adenosylcobinamide | intracellular | 2.7.1.156 | SY1_22070 | -
MNXR60183_i: R06558 | H(+) + GTP + adenosylcobinamide ⇌ H(+) + GDP(2-) + adenosylcobinamide phosphate(1-) | intracellular | 2.7.1.156 | SY1_22070 | -

Genes: SY1_04070, SY1_01000, SY1_17200, SY1_17900, SY1_20430, SY1_23850, SY1_22070, SY1_11290, SY1_23840, SY1_23820, SY1_23830